One subsystem of Flavobacterium_frigidarium_A8_bc54_testmultiplegenomes (TheMEMOLab/SalmonMicrobialGenomeAtlas_SMGA), a genome-scale metabolic model of Flavobacterium frigidarium: 34 reactions and 28 genes.
The model file names no subsystems; reactions are grouped by the subsystem or pathway that their identifiers have in BiGG, VMH, KEGG or MetaCyc, so a group may be only a fragment of its pathway.

1. Acetyl CoA carbon dioxide ligase ADP forming, EC 6.4.1.2
   ATP + Bicarbonate + Acetyl-CoA → H+ + ADP + Phosphate + Malonyl CoA  (cytosol)
   Genes: (Flavobacterium_frigidarium_A8_bc54__testmultiplegenomes.RAST.CDS.2081 or Flavobacterium_frigidarium_A8_bc54__testmultiplegenomes.RAST.CDS.2080) or Flavobacterium_frigidarium_A8_bc54__testmultiplegenomes.RAST.CDS.1511 or Flavobacterium_frigidarium_A8_bc54__testmultiplegenomes.RAST.CDS.2204

2. Malonyl CoA acyl carrier protein S malonyltransferase, EC 2.3.1.39, 2.3.1.85, 2.3.1.86
   H+ + Malonyl CoA + ACP ⇌ CoA + Malonyl-[acyl-carrier protein]  (cytosol)
   Genes: (Flavobacterium_frigidarium_A8_bc54__testmultiplegenomes.RAST.CDS.3119 or Flavobacterium_frigidarium_A8_bc54__testmultiplegenomes.RAST.CDS.698) or Flavobacterium_frigidarium_A8_bc54__testmultiplegenomes.RAST.CDS.236

3. Octanoyl acyl carrier protein malonyl acyl carrier protein C acyltransferase decarboxylating, EC 2.3.1.179, 2.3.1.180, 2.3.1.41
   Octanoyl-ACP (n-C8:0ACP) + Malonyl-[acyl-carrier protein] → CO2 + 3 Oxodecanoyl acyl carrier protein + ACP  (cytosol)
   Genes: (Flavobacterium_frigidarium_A8_bc54__testmultiplegenomes.RAST.CDS.3121 or Flavobacterium_frigidarium_A8_bc54__testmultiplegenomes.RAST.CDS.3122 or Flavobacterium_frigidarium_A8_bc54__testmultiplegenomes.RAST.CDS.3120) or (Flavobacterium_frigidarium_A8_bc54__testmultiplegenomes.RAST.CDS.1144 or Flavobacterium_frigidarium_A8_bc54__testmultiplegenomes.RAST.CDS.1143 or Flavobacterium_frigidarium_A8_bc54__testmultiplegenomes.RAST.CDS.699)

4. 3R 3 Hydroxydecanoyl acyl carrier protein NADP plus oxidoreductase, EC 1.1.1.100, 2.3.1.85, 2.3.1.86
   NADP+ + 3R 3 Hydroxydecanoyl acyl carrier protein ⇌ H+ + NADPH + 3 Oxodecanoyl acyl carrier protein  (cytosol)
   Genes: Flavobacterium_frigidarium_A8_bc54__testmultiplegenomes.RAST.CDS.2903

5. acetyl CoA acyl carrier protein S acetyltransferase, EC 2.3.1.179, 2.3.1.180, 2.3.1.38
   Acetyl-CoA + ACP ⇌ CoA + Acetyl-ACP  (cytosol)
   Genes: Flavobacterium_frigidarium_A8_bc54__testmultiplegenomes.RAST.CDS.3119 or Flavobacterium_frigidarium_A8_bc54__testmultiplegenomes.RAST.CDS.698

6. Acyl acyl carrier protein malonyl acyl carrier protein C acyltransferase decarboxylating, EC 2.3.1.179, 2.3.1.180, 2.3.1.41
   Malonyl-[acyl-carrier protein] + Acetyl-ACP → CO2 + Acetoacetyl-ACP + ACP  (cytosol)
   Genes: (Flavobacterium_frigidarium_A8_bc54__testmultiplegenomes.RAST.CDS.3121 or Flavobacterium_frigidarium_A8_bc54__testmultiplegenomes.RAST.CDS.3120 or Flavobacterium_frigidarium_A8_bc54__testmultiplegenomes.RAST.CDS.3122) or (Flavobacterium_frigidarium_A8_bc54__testmultiplegenomes.RAST.CDS.1144 or Flavobacterium_frigidarium_A8_bc54__testmultiplegenomes.RAST.CDS.699 or Flavobacterium_frigidarium_A8_bc54__testmultiplegenomes.RAST.CDS.1143)

7. Acyl carrier protein acetyltransferase
   H+ + CoA + Palmitoyl-ACP (n-C16:0ACP) ⇌ Palmitoyl-CoA (n-C16:0CoA) + ACP  (cytosol)
   Genes: Flavobacterium_frigidarium_A8_bc54__testmultiplegenomes.RAST.CDS.236

8. 3R 3 Hydroxybutanoyl acyl carrier protein NADP plus oxidoreductase, EC 1.1.1.100, 2.3.1.85, 2.3.1.86
   NADP+ + 3R 3 Hydroxybutanoyl acyl carrier protein ⇌ NADPH + Acetoacetyl-ACP  (cytosol)
   Genes: Flavobacterium_frigidarium_A8_bc54__testmultiplegenomes.RAST.CDS.2903

9. Tetradecanoyl acyl carrier protein malonyl acyl carrier protein C acyltransferase decarboxylating, EC 2.3.1.179, 2.3.1.180, 2.3.1.41
   Myristoyl-ACP (n-C14:0ACP) + Malonyl-[acyl-carrier protein] → CO2 + 3 Oxohexadecanoyl acp + ACP  (cytosol)
   Genes: (Flavobacterium_frigidarium_A8_bc54__testmultiplegenomes.RAST.CDS.3122 or Flavobacterium_frigidarium_A8_bc54__testmultiplegenomes.RAST.CDS.3120 or Flavobacterium_frigidarium_A8_bc54__testmultiplegenomes.RAST.CDS.3121) or (Flavobacterium_frigidarium_A8_bc54__testmultiplegenomes.RAST.CDS.1144 or Flavobacterium_frigidarium_A8_bc54__testmultiplegenomes.RAST.CDS.699 or Flavobacterium_frigidarium_A8_bc54__testmultiplegenomes.RAST.CDS.1143)

10. 3R 3 Hydroxypalmitoyl acyl carrier protein NADP plus oxidoreductase, EC 1.1.1.100, 2.3.1.85, 2.3.1.86
   NADP+ + 3R 3 Hydroxypalmitoyl acyl carrier protein ⇌ NADPH + 3 Oxohexadecanoyl acp  (cytosol)
   Genes: Flavobacterium_frigidarium_A8_bc54__testmultiplegenomes.RAST.CDS.2903

11. dodecanoyl acyl carrier protein malonyl acyl carrier protein C acyltransferase decarboxylating, EC 2.3.1.179, 2.3.1.180, 2.3.1.41
   Dodecanoyl-ACP (n-C12:0ACP) + Malonyl-[acyl-carrier protein] → CO2 + 3 Oxotetradecanoyl acyl carrier protein + ACP  (cytosol)
   Genes: (Flavobacterium_frigidarium_A8_bc54__testmultiplegenomes.RAST.CDS.3121 or Flavobacterium_frigidarium_A8_bc54__testmultiplegenomes.RAST.CDS.3122 or Flavobacterium_frigidarium_A8_bc54__testmultiplegenomes.RAST.CDS.3120) or (Flavobacterium_frigidarium_A8_bc54__testmultiplegenomes.RAST.CDS.1143 or Flavobacterium_frigidarium_A8_bc54__testmultiplegenomes.RAST.CDS.699 or Flavobacterium_frigidarium_A8_bc54__testmultiplegenomes.RAST.CDS.1144)

12. 3R 3 Hydroxytetradecanoyl acyl carrier protein NADP plus oxidoreductase, EC 1.1.1.100, 2.3.1.85, 2.3.1.86
   NADP+ + (R)-3-Hydroxytetradecanoyl-[acyl-carrier protein] ⇌ NADPH + 3 Oxotetradecanoyl acyl carrier protein  (cytosol)
   Genes: Flavobacterium_frigidarium_A8_bc54__testmultiplegenomes.RAST.CDS.2903

13. butyryl acyl carrier protein malonyl acyl carrier protein C acyltransferase decarboxylating, EC 2.3.1.179, 2.3.1.180, 2.3.1.41
   Butyryl-ACP (n-C4:0ACP) + Malonyl-[acyl-carrier protein] → CO2 + 3 Oxohexanoyl acyl carrier protein + ACP  (cytosol)
   Genes: (Flavobacterium_frigidarium_A8_bc54__testmultiplegenomes.RAST.CDS.3120 or Flavobacterium_frigidarium_A8_bc54__testmultiplegenomes.RAST.CDS.3122 or Flavobacterium_frigidarium_A8_bc54__testmultiplegenomes.RAST.CDS.3121) or (Flavobacterium_frigidarium_A8_bc54__testmultiplegenomes.RAST.CDS.1144 or Flavobacterium_frigidarium_A8_bc54__testmultiplegenomes.RAST.CDS.699 or Flavobacterium_frigidarium_A8_bc54__testmultiplegenomes.RAST.CDS.1143)

14. 3R 3 Hydroxyhexanoyl acyl carrier protein NADP plus oxidoreductase, EC 1.1.1.100, 2.3.1.85, 2.3.1.86
   NADP+ + 3 Hydroxyhexanoyl acp ⇌ NADPH + 3 Oxohexanoyl acyl carrier protein  (cytosol)
   Genes: Flavobacterium_frigidarium_A8_bc54__testmultiplegenomes.RAST.CDS.2903

15. Decanoyl acyl carrier protein malonyl acyl carrier protein C acyltransferase decarboxylating, EC 2.3.1.179, 2.3.1.180, 2.3.1.41
   Decanoyl-ACP (n-C10:0ACP) + Malonyl-[acyl-carrier protein] → CO2 + 3 Oxododecanoyl acyl carrier protein + ACP  (cytosol)
   Genes: (Flavobacterium_frigidarium_A8_bc54__testmultiplegenomes.RAST.CDS.3121 or Flavobacterium_frigidarium_A8_bc54__testmultiplegenomes.RAST.CDS.3122 or Flavobacterium_frigidarium_A8_bc54__testmultiplegenomes.RAST.CDS.3120) or (Flavobacterium_frigidarium_A8_bc54__testmultiplegenomes.RAST.CDS.1144 or Flavobacterium_frigidarium_A8_bc54__testmultiplegenomes.RAST.CDS.699 or Flavobacterium_frigidarium_A8_bc54__testmultiplegenomes.RAST.CDS.1143)

16. 3R 3 Hydroxydodecanoyl acyl carrier protein NADP plus oxidoreductase, EC 1.1.1.100, 2.3.1.85, 2.3.1.86
   NADP+ + 3 Hydroxydodecanoyl acyl carrier protein ⇌ NADPH + 3 Oxododecanoyl acyl carrier protein  (cytosol)
   Genes: Flavobacterium_frigidarium_A8_bc54__testmultiplegenomes.RAST.CDS.2903

17. hexanoyl acyl carrier protein malonyl acyl carrier protein C acyltransferase decarboxylating, EC 2.3.1.179, 2.3.1.180, 2.3.1.41
   H+ + Hexanoyl-ACP (n-C6:0ACP) + Malonyl-[acyl-carrier protein] → CO2 + 3 Oxooctanoyl acyl carrier protein + ACP  (cytosol)
   Genes: (Flavobacterium_frigidarium_A8_bc54__testmultiplegenomes.RAST.CDS.3121 or Flavobacterium_frigidarium_A8_bc54__testmultiplegenomes.RAST.CDS.3122 or Flavobacterium_frigidarium_A8_bc54__testmultiplegenomes.RAST.CDS.3120) or (Flavobacterium_frigidarium_A8_bc54__testmultiplegenomes.RAST.CDS.1144 or Flavobacterium_frigidarium_A8_bc54__testmultiplegenomes.RAST.CDS.699 or Flavobacterium_frigidarium_A8_bc54__testmultiplegenomes.RAST.CDS.1143)

18. 3R 3 Hydroxyoctanoyl acyl carrier protein NADP plus oxidoreductase, EC 1.1.1.100, 2.3.1.85, 2.3.1.86
   NADP+ + 3 Hydroxyoctanoyl acyl carrier protein ⇌ H+ + NADPH + 3 Oxooctanoyl acyl carrier protein  (cytosol)
   Genes: Flavobacterium_frigidarium_A8_bc54__testmultiplegenomes.RAST.CDS.2903

19. FabH, EC 2.3.1.180
   Acetyl-CoA + Malonyl-[acyl-carrier protein] → CO2 + CoA + Acetoacetyl-ACP  (cytosol)
   Genes: Flavobacterium_frigidarium_A8_bc54__testmultiplegenomes.RAST.CDS.1841 or Flavobacterium_frigidarium_A8_bc54__testmultiplegenomes.RAST.CDS.1647 or Flavobacterium_frigidarium_A8_bc54__testmultiplegenomes.RAST.CDS.1842 or Flavobacterium_frigidarium_A8_bc54__testmultiplegenomes.RAST.CDS.622 or Flavobacterium_frigidarium_A8_bc54__testmultiplegenomes.RAST.CDS.623 or Flavobacterium_frigidarium_A8_bc54__testmultiplegenomes.RAST.CDS.1648

20. Tetradecanoyl acyl carrier protein malonyl CoA C acyltransferasedecarboxylating oxoacyl and enoyl reducing, EC 1.3.1.9, 2.3.1.86
   2 H+ + NADH + Trans-Tetradec-2-enoyl-[acyl-carrier protein] → NAD+ + Myristoyl-ACP (n-C14:0ACP)  (cytosol)
   Genes: (Flavobacterium_frigidarium_A8_bc54__testmultiplegenomes.RAST.CDS.3848 or Flavobacterium_frigidarium_A8_bc54__testmultiplegenomes.RAST.CDS.3849) or Flavobacterium_frigidarium_A8_bc54__testmultiplegenomes.RAST.CDS.3844

21. 3R 3 Hydroxybutanoyl acyl carrier protein hydro lyase, EC 4.2.1.58
   3R 3 Hydroxybutanoyl acyl carrier protein ⇌ H2O + But-2-enoyl-[acyl-carrier protein]  (cytosol)
   Genes: Flavobacterium_frigidarium_A8_bc54__testmultiplegenomes.RAST.CDS.2892 or Flavobacterium_frigidarium_A8_bc54__testmultiplegenomes.RAST.CDS.3123

22. Butyryl acyl carrier protein malonyl CoA C acyltransferasedecarboxylating oxoacyl and enoyl reducing, EC 1.3.1.9, 2.3.1.86
   2 H+ + NADH + But-2-enoyl-[acyl-carrier protein] → NAD+ + Butyryl-ACP (n-C4:0ACP)  (cytosol)
   Genes: (Flavobacterium_frigidarium_A8_bc54__testmultiplegenomes.RAST.CDS.3848 or Flavobacterium_frigidarium_A8_bc54__testmultiplegenomes.RAST.CDS.3849) or Flavobacterium_frigidarium_A8_bc54__testmultiplegenomes.RAST.CDS.3844

23. 3R 3 Hydroxybutanoyl acyl carrier protein hydro lyase, EC 2.3.1.85, 2.3.1.86, 4.2.1.58
   3 Hydroxyhexanoyl acp ⇌ H2O + Trans Hex 2 enoyl acp  (cytosol)
   Genes: Flavobacterium_frigidarium_A8_bc54__testmultiplegenomes.RAST.CDS.2892 or Flavobacterium_frigidarium_A8_bc54__testmultiplegenomes.RAST.CDS.3123

24. Hexanoyl acyl carrier protein malonyl CoA C acyltransferasedecarboxylating oxoacyl and enoyl reducing, EC 1.3.1.9, 2.3.1.86
   H+ + NADH + Trans Hex 2 enoyl acp → NAD+ + Hexanoyl-ACP (n-C6:0ACP)  (cytosol)
   Genes: (Flavobacterium_frigidarium_A8_bc54__testmultiplegenomes.RAST.CDS.3849 or Flavobacterium_frigidarium_A8_bc54__testmultiplegenomes.RAST.CDS.3848) or Flavobacterium_frigidarium_A8_bc54__testmultiplegenomes.RAST.CDS.3844

25. 3R 3 Hydroxybutanoyl acyl carrier protein hydro lyase, EC 2.3.1.85, 2.3.1.86, 4.2.1.58
   3 Hydroxydodecanoyl acyl carrier protein ⇌ H2O + Trans Dodec 2 enoyl acyl carrier protein  (cytosol)
   Genes: Flavobacterium_frigidarium_A8_bc54__testmultiplegenomes.RAST.CDS.2892 or Flavobacterium_frigidarium_A8_bc54__testmultiplegenomes.RAST.CDS.3123

26. Dodecanoyl acyl carrier protein malonyl CoA C acyltransferasedecarboxylating oxoacyl and enoyl reducing, EC 1.3.1.9, 2.3.1.86
   2 H+ + NADH + Trans Dodec 2 enoyl acyl carrier protein → NAD+ + Dodecanoyl-ACP (n-C12:0ACP)  (cytosol)
   Genes: (Flavobacterium_frigidarium_A8_bc54__testmultiplegenomes.RAST.CDS.3848 or Flavobacterium_frigidarium_A8_bc54__testmultiplegenomes.RAST.CDS.3849) or Flavobacterium_frigidarium_A8_bc54__testmultiplegenomes.RAST.CDS.3844

27. 3R 3 Hydroxypalmitoyl acyl carrier protein hydro lyase, EC 2.3.1.85, 2.3.1.86, 4.2.1.61
   3R 3 Hydroxypalmitoyl acyl carrier protein ⇌ H2O + Trans-Hexadec-2-enoyl-[acyl-carrier protein]  (cytosol)
   Genes: Flavobacterium_frigidarium_A8_bc54__testmultiplegenomes.RAST.CDS.3123 or Flavobacterium_frigidarium_A8_bc54__testmultiplegenomes.RAST.CDS.2892

28. Hexadecanoyl acyl carrier protein malonyl CoA C acyltransferasedecarboxylating oxoacyl and enoyl reducing, EC 1.3.1.9, 2.3.1.86
   H+ + NADH + Trans-Hexadec-2-enoyl-[acyl-carrier protein] → NAD+ + Palmitoyl-ACP (n-C16:0ACP)  (cytosol)
   Genes: (Flavobacterium_frigidarium_A8_bc54__testmultiplegenomes.RAST.CDS.3848 or Flavobacterium_frigidarium_A8_bc54__testmultiplegenomes.RAST.CDS.3849) or Flavobacterium_frigidarium_A8_bc54__testmultiplegenomes.RAST.CDS.3844

29. Oleoyl acyl carrier protein hydrolase, EC 2.3.1.85, 3.1.2.14
   H2O + Palmitoyl-ACP (n-C16:0ACP) → Hexadecanoate (n-C16:0) + ACP  (cytosol)
   Genes: Flavobacterium_frigidarium_A8_bc54__testmultiplegenomes.RAST.CDS.3837

30. Palmitate CoA ligase AMP forming, EC 6.2.1.3
   ATP + CoA + Hexadecanoate (n-C16:0) → H+ + Diphosphate + AMP + Palmitoyl-CoA (n-C16:0CoA)  (cytosol)
   Genes: Flavobacterium_frigidarium_A8_bc54__testmultiplegenomes.RAST.CDS.2298 or Flavobacterium_frigidarium_A8_bc54__testmultiplegenomes.RAST.CDS.2299

31. 3R 3 Hydroxybutanoyl acyl carrier protein hydro lyase, EC 2.3.1.85, 2.3.1.86, 4.2.1.58
   3R 3 Hydroxydecanoyl acyl carrier protein → H2O + H+ + Trans Dec 2 enoyl acyl carrier protein  (cytosol)
   Genes: unknown gene

32. Decanoyl acyl carrier protein malonyl CoA C acyltransferasedecarboxylating oxoacyl and enoyl reducing, EC 1.3.1.9, 2.3.1.86
   2 H+ + NADH + Trans Dec 2 enoyl acyl carrier protein → NAD+ + Decanoyl-ACP (n-C10:0ACP)  (cytosol)
   Genes: (Flavobacterium_frigidarium_A8_bc54__testmultiplegenomes.RAST.CDS.3848 or Flavobacterium_frigidarium_A8_bc54__testmultiplegenomes.RAST.CDS.3849) or Flavobacterium_frigidarium_A8_bc54__testmultiplegenomes.RAST.CDS.3844

33. 3R 3 Hydroxybutanoyl acyl carrier protein hydro lyase, EC 2.3.1.85, 2.3.1.86, 4.2.1.58
   3 Hydroxyoctanoyl acyl carrier protein ⇌ H2O + Trans Oct 2 enoyl acp  (cytosol)
   Genes: Flavobacterium_frigidarium_A8_bc54__testmultiplegenomes.RAST.CDS.2892 or Flavobacterium_frigidarium_A8_bc54__testmultiplegenomes.RAST.CDS.3123

34. Octanoyl acyl carrier protein malonyl CoA C acyltransferasedecarboxylating oxoacyl and enoyl reducing, EC 1.3.1.9, 2.3.1.86
   H+ + NADH + Trans Oct 2 enoyl acp → NAD+ + Octanoyl-ACP (n-C8:0ACP)  (cytosol)
   Genes: (Flavobacterium_frigidarium_A8_bc54__testmultiplegenomes.RAST.CDS.3848 or Flavobacterium_frigidarium_A8_bc54__testmultiplegenomes.RAST.CDS.3849) or Flavobacterium_frigidarium_A8_bc54__testmultiplegenomes.RAST.CDS.3844

Subsystem: Fatty acid biosynthesis